Cell cycle organisation > cell cycle control > cyclin-dependent regulation > cyclin activities > cyclin (CYCT)
Capsicum annuum, MapMan bin assignment (PLAZA 5.0)

Identifier: 13.1.1.1.9
Parent bin: Cell cycle organisation > cell cycle control > cyclin-dependent regulation > cyclin activities

Genes assigned to this bin (2):
- CAN.G959.17
- CAN.G907.26
